MapMan bin: Lipid metabolism > glycerolipid biosynthesis > phosphatidylethanolamine > mitochondrial phosphatidylserine decarboxylation pathway > membrane juxtaposition-dependent route
Species: Zoysia japonica ssp. nagirizaki
Database: MapMan bin assignment (PLAZA 5.0)
Identifier: 5.2.4.3.2
Parent bin: Lipid metabolism > glycerolipid biosynthesis > phosphatidylethanolamine > mitochondrial phosphatidylserine decarboxylation pathway
Child terms with annotated genes: Lipid metabolism > glycerolipid biosynthesis > phosphatidylethanolamine > mitochondrial phosphatidylserine decarboxylation pathway > membrane juxtaposition-dependent route > MICOS complex (3)

Lipid metabolism > glycerolipid biosynthesis > phosphatidylethanolamine > mitochondrial phosphatidylserine decarboxylation pathway > membrane juxtaposition-dependent route > MICOS complex (3):
- Zjn_sc00004.1.g11160.1.sm.mkhc
- Zjn_sc00023.1.g04150.1.am.mkhc
- Zjn_sc00014.1.g09660.1.sm.mkhc
